Nucleotide excision repair - Intrasporangium calvum
KEGG pathway ica03420
Organism: Intrasporangium calvum (Prokaryotes > Bacteria > Actinomycetota > Intrasporangium)
Genes are placed on KEGG's reference pathway by orthology. The organism may not use every step.
Only part of this genome's gene assignments is listed here.
Class: Genetic Information Processing > Replication and repair

Genes:
  Intca_2382: DNA ligase, NAD-dependent [K01972; EC 6.5.1.2]
  Intca_1656: DNA polymerase I [K02335; EC 2.7.7.7]
  Intca_1055: ATP-dependent DNA helicase PcrA [K03657; EC 5.6.2.4]
  Intca_2553: ATP-dependent DNA helicase, Rep family [K03657; EC 5.6.2.4]
  Intca_2557: UvrD/REP helicase [K03657; EC 5.6.2.4]
  Intca_1678: Excinuclease ABC subunit A [K03701]
  Intca_1671: Excinuclease ABC subunit B [K03702]
  Intca_1680: Excinuclease ABC subunit C [K03703]
  Intca_0928: transcription-repair coupling factor [K03723; EC 5.6.2.4]
  Intca_0733: helicase domain protein [K10843; EC 5.6.2.4]
